Organism: Pseudomonas abyssi. Proteins placed by automatic annotation (unreviewed entries).

Member: pyruvate, water dikinase (EC 2.7.9.2). Genes: CNQ84_16970 (A0A2A3ME28)
  pyruvate + ATP + H2O = phosphoenolpyruvate + AMP + phosphate + 2 H(+) [RHEA:11364]
Member: glucose-6-phosphate isomerase (EC 5.3.1.9). Genes: pgi (CNQ84_06880, A0A2A3MJ73), pgi (ASB58_09435, A0A395R5T8)
  alpha-D-glucose 6-phosphate = beta-D-fructose 6-phosphate [RHEA:11816]
Member: triose-phosphate isomerase (EC 5.3.1.1). Genes: tpiA (CNQ84_17465, A0A2A3MDT9), tpiA (ASB58_16530, A0A395QZA5)
  D-glyceraldehyde 3-phosphate = dihydroxyacetone phosphate [RHEA:18585]
Member: phosphoenolpyruvate carboxykinase (ATP) (EC 4.1.1.49). Genes: pckA (CNQ84_05310, A0A2A3MKK1), pckA (ASB58_00785, A0A395R848)
  oxaloacetate + ATP = phosphoenolpyruvate + ADP + CO2 [RHEA:18617]
Other members. Genes: ASB58_07870 (A0ACD6B2P7)

Pathway: gluconeogenesis (carbohydrate biosynthesis) in Pseudomonas abyssi.
